A KEGG organism pathway
Organism: Amycolatopsis sp. YIM 10 (Prokaryotes > Bacteria > Actinomycetota > Amycolatopsis)
Derived from the reference map by orthology, which does not show that the pathway is active here.

[Genes]
trpE (YIM_12805): Anthranilate synthase component 1 [K01657; EC 4.1.3.27]
lasA (YIM_14020): Protease LasA precursor [K08642; EC 3.4.24.-]
aroH (YIM_39525): Phospho-2-dehydro-3-deoxyheptonate aldolase [K01626; EC 2.5.1.54]
aroG2 (YIM_14155): Phospho-2-dehydro-3-deoxyheptonate aldolase, Phe-sensitive [K01626; EC 2.5.1.54]
aroG1 (YIM_12925): Phospho-2-dehydro-3-deoxyheptonate aldolase AroG [K01626; EC 2.5.1.54]
aroF (YIM_25990): Phospho-2-dehydro-3-deoxyheptonate aldolase, Tyr-sensitive [K01626; EC 2.5.1.54]
YIM_25140: Phenazine biosynthesis-like protein [K06998; EC 5.3.3.17]
kdpE (YIM_11100): KDP operon transcriptional regulatory protein KdpE [K07667]
gadB (YIM_20840): Glutamate decarboxylase [K01580; EC 4.1.1.15]
gadC (YIM_18835): Glutamate/gamma-aminobutyrate antiporter [K20265]
YIM_30640: hypothetical protein [K01999]
braC (YIM_32100): Leucine-, isoleucine-, valine-, threonine-, and alanine-binding protein precursor [K01999]
YIM_34920: hypothetical protein [K01999]
YIM_28505: hypothetical protein [K01999]
YIM_30645: Branched-chain amino acid transport system / permease component [K01997]
livH2 (YIM_28495): High-affinity branched-chain amino acid transport system permease protein LivH [K01997]
livH4 (YIM_32095): High-affinity branched-chain amino acid transport system permease protein LivH [K01997]
livH6 (YIM_34915): High-affinity branched-chain amino acid transport system permease protein LivH [K01997]
lsrA (YIM_30650): Autoinducer 2 import ATP-binding protein LsrA [K01995, K01998]
livH3 (YIM_28500): High-affinity branched-chain amino acid transport system permease protein LivH [K01998]
livH5 (YIM_34910): High-affinity branched-chain amino acid transport system permease protein LivH [K01998]
opuCA3 (YIM_28485): Glycine betaine/carnitine/choline transport ATP-binding protein OpuCA [K01995]
ybhF4 (YIM_32085): putative ABC transporter ATP-binding protein YbhF [K01995]
lptB2 (YIM_34905): Lipopolysaccharide export system ATP-binding protein LptB [K01995]
livF3 (YIM_30655): High-affinity branched-chain amino acid transport ATP-binding protein LivF [K01996]
livF1 (YIM_23165): High-affinity branched-chain amino acid transport ATP-binding protein LivF [K01996]
livF2 (YIM_28490): High-affinity branched-chain amino acid transport ATP-binding protein LivF [K01996]
livF4 (YIM_32080): High-affinity branched-chain amino acid transport ATP-binding protein LivF [K01996]
livF5 (YIM_34900): High-affinity branched-chain amino acid transport ATP-binding protein LivF [K01996]
pel (YIM_15815): Pectate trisaccharide-lyase precursor [K01728; EC 4.2.2.2]
pelA2 (YIM_34970): Pectate trisaccharide-lyase precursor [K01728; EC 4.2.2.2]
YIM_17375: Inclusion body protein [K20275]
YIM_45350: Long-chain-fatty-acid--CoA ligase FadD13 [K01897; EC 6.2.1.3]
lcfB10 (YIM_42735): Long-chain-fatty-acid--CoA ligase [K01897; EC 6.2.1.3]
YIM_14090: Long-chain-fatty-acid--CoA ligase FadD15 [K01897; EC 6.2.1.3]
YIM_14545: Long-chain-fatty-acid--CoA ligase FadD13 [K01897; EC 6.2.1.3]
lcfB6 (YIM_27425): Long-chain-fatty-acid--CoA ligase [K01897; EC 6.2.1.3]
YIM_20780: Long-chain-fatty-acid--CoA ligase FadD15 [K01897; EC 6.2.1.3]
lcfB4 (YIM_21895): Long-chain-fatty-acid--CoA ligase [K01897; EC 6.2.1.3]
crp2 (YIM_02205): cAMP receptor protein [K10914]
crp1 (YIM_01340): cAMP receptor protein [K10914]
manA2 (YIM_19770): Mannan endo-1,4-beta-mannosidase precursor [K01218; EC 3.2.1.78]
YIM_43515: hypothetical protein [K09936]
ygiS (YIM_35780): Putative binding protein YgiS precursor [K15580]
oppA (YIM_04850): Oligopeptide-binding protein OppA precursor [K15580]
dppB2 (YIM_04855): Dipeptide transport system permease protein DppB [K15581]
gsiD3 (YIM_04860): Glutathione transport system permease protein GsiD [K15582]
oppD3 (YIM_04865): Oligopeptide transport ATP-binding protein OppD [K15583]
oppF3 (YIM_04870): Oligopeptide transport ATP-binding protein OppF [K10823]
gsiB5 (YIM_17500): Glutathione-binding protein GsiB precursor [K02035]
dppA1 (YIM_01975): Periplasmic dipeptide transport protein precursor [K02035]
dppA3 (YIM_16515): Periplasmic dipeptide transport protein precursor [K02035]
gsiB3 (YIM_16735): Glutathione-binding protein GsiB precursor [K02035]
gsiB4 (YIM_17130): Glutathione-binding protein GsiB precursor [K02035]
gsiB2 (YIM_12830): Glutathione-binding protein GsiB precursor [K02035]
gsiB1 (YIM_00280): Glutathione-binding protein GsiB precursor [K02035]
gsiB6 (YIM_21925): Glutathione-binding protein GsiB precursor [K02035]
nikA (YIM_21930): Nickel-binding periplasmic protein precursor [K02035]
gsiB7 (YIM_23245): Glutathione-binding protein GsiB precursor [K02035]
dppA5 (YIM_24320): Periplasmic dipeptide transport protein precursor [K02035]
hbpA1 (YIM_20310): Heme-binding protein A precursor [K02035]
hbpA2 (YIM_32620): Heme-binding protein A precursor [K02035]
gsiB8 (YIM_32810): Glutathione-binding protein GsiB precursor [K02035]
gsiB9 (YIM_36715): Glutathione-binding protein GsiB precursor [K02035]
gsiC5 (YIM_17505): Glutathione transport system permease protein GsiC [K02033]
dppB1 (YIM_01980): Dipeptide transport system permease protein DppB [K02033]
gsiC3 (YIM_16520): Glutathione transport system permease protein GsiC [K02033]
gsiC4 (YIM_16740): Glutathione transport system permease protein GsiC [K02033]
nikB1 (YIM_17125): Nickel transport system permease protein NikB [K02033]
gsiC2 (YIM_12835): Glutathione transport system permease protein GsiC [K02033]
gsiC1 (YIM_00285): Glutathione transport system permease protein GsiC [K02033]
gsiC7 (YIM_21775): Glutathione transport system permease protein GsiC [K02033]
ddpC6 (YIM_23240): putative D,D-dipeptide transport system permease protein DdpC [K02033]
dppB4 (YIM_24325): Dipeptide transport system permease protein DppB [K02033]
gsiC6 (YIM_20305): Glutathione transport system permease protein GsiC [K02033]
nikB2 (YIM_32635): Nickel transport system permease protein NikB [K02033]
gsiC8 (YIM_32820): Glutathione transport system permease protein GsiC [K02033]
dppB5 (YIM_36725): Dipeptide transport system permease protein DppB [K02033]
ddpC5 (YIM_17510): putative D,D-dipeptide transport system permease protein DdpC [K02034]
gsiD2 (YIM_01985): Glutathione transport system permease protein GsiD [K02034]
ddpC2 (YIM_16525): putative D,D-dipeptide transport system permease protein DdpC [K02034]
ddpC3 (YIM_16745): putative D,D-dipeptide transport system permease protein DdpC [K02034]
ddpC4 (YIM_17120): putative D,D-dipeptide transport system permease protein DdpC [K02034]
ddpC1 (YIM_12840): putative D,D-dipeptide transport system permease protein DdpC [K02034]
gsiD1 (YIM_00290): Glutathione transport system permease protein GsiD [K02034]
gsiD4 (YIM_21780): Glutathione transport system permease protein GsiD [K02034]
oppD9 (YIM_32640): Oligopeptide transport ATP-binding protein OppD [K02031]
dppC (YIM_24330): Dipeptide transport system permease protein DppC [K02034]
oppD7 (YIM_20300): Oligopeptide transport ATP-binding protein OppD [K02031]
ddpD (YIM_32825): putative D,D-dipeptide transport ATP-binding protein DdpD [K02031]
gsiD5 (YIM_36720): Glutathione transport system permease protein GsiD [K02034]
gsiA3 (YIM_17515): Glutathione import ATP-binding protein GsiA [K02031]
gsiA1 (YIM_05425): Glutathione import ATP-binding protein GsiA [K02031]
oppD2 (YIM_01990): Oligopeptide transport ATP-binding protein OppD [K02031]
oppD5 (YIM_16750): Oligopeptide transport ATP-binding protein OppD [K02031]
gsiA2 (YIM_12845): Glutathione import ATP-binding protein GsiA [K02031]
oppD1 (YIM_00295): Oligopeptide transport ATP-binding protein OppD [K02031]
oppD8 (YIM_21785): Oligopeptide transport ATP-binding protein OppD [K02031]
oppD10 (YIM_36710): Oligopeptide transport ATP-binding protein OppD [K02031]
oppD6 (YIM_17115): Oligopeptide transport ATP-binding protein OppD [K02031]
oppD4 (YIM_16530): Oligopeptide transport ATP-binding protein OppD [K02031]
oppF2 (YIM_01995): Oligopeptide transport ATP-binding protein OppF [K02032]
oppF4 (YIM_16535): Oligopeptide transport ATP-binding protein OppF [K02032]
yidC1 (YIM_43105): Membrane protein insertase YidC [K03217]
yidC2 (YIM_48285): Membrane protein insertase YidC [K03217]
YIM_44555: preprotein translocase subunit SecE [K03073]
YIM_18040: preprotein translocase subunit SecG [K03075]
YIM_44150: preprotein translocase subunit SecY [K03076]
YIM_17440: preprotein translocase subunit YajC [K03210]
YIM_05560: preprotein translocase subunit SecA [K03070; EC 7.4.2.8]
YIM_06580: preprotein translocase subunit SecA [K03070; EC 7.4.2.8]
ftsY (YIM_11155): Signal recognition particle receptor FtsY [K03110]
ffh (YIM_11310): Signal recognition particle protein [K03106; EC 3.6.5.4]
plcN (YIM_17615): Non-hemolytic phospholipase C precursor [K01114; EC 3.1.4.3]
plcB (YIM_28450): Phospholipase C 2 precursor [K01114; EC 3.1.4.3]

This pathway is Quorum sensing - Amycolatopsis sp. YIM 10.
KEGG pathway amyy02024
Class: Cellular Processes > Cellular community - prokaryotes
